IMP biosynthesis via de novo pathway in Gossypium raimondii

Class: Purine metabolism. Proteins placed by automatic annotation (unreviewed entries).

Sub-pathway: IMP from 5-formamido-1-(5-phospho-D-ribosyl)imidazole-4-carboxamide
Step 1 of 1: IMP cyclohydrolase (EC 3.5.4.10); phosphoribosylaminoimidazolecarboxamide formyltransferase (EC 2.1.2.3). Genes: B456_002G136700 (A0A0D2MAQ1), B456_008G050100 (A0A0D2PNX6)
  IMP + H2O = 5-formamido-1-(5-phospho-D-ribosyl)imidazole-4-carboxamide [RHEA:18445]
  (6R)-10-formyltetrahydrofolate + 5-amino-1-(5-phospho-beta-D-ribosyl)imidazole-4-carboxamide = 5-formamido-1-(5-phospho-D-ribosyl)imidazole-4-carboxamide + (6S)-5,6,7,8-tetrahydrofolate [RHEA:22192]

Sub-pathway: N(1)-(5-phospho-D-ribosyl)glycinamide from 5-phospho-alpha-D-ribose 1-diphosphate
Step 1 of 2: amidophosphoribosyltransferase (EC 2.4.2.14). Genes: B456_001G244000 (A0A0D2M2M6), B456_005G249000 (A0A0D2RL95), B456_008G032300 (A0A0D2SZL5)
  5-phospho-beta-D-ribosylamine + L-glutamate + diphosphate = 5-phospho-alpha-D-ribose 1-diphosphate + L-glutamine + H2O [RHEA:14905]
Step 2 of 2: phosphoribosylamine--glycine ligase (EC 6.3.4.13). Genes: B456_002G218200 (A0A0D2MEB2), B456_008G045600 (A0A0D2R9B1)
  5-phospho-beta-D-ribosylamine + glycine + ATP = N(1)-(5-phospho-beta-D-ribosyl)glycinamide + ADP + phosphate + H(+) [RHEA:17453]

Sub-pathway: N(2)-formyl-N(1)-(5-phospho-D-ribosyl)glycinamide from N(1)-(5-phospho-D-ribosyl)glycinamide (10-formyl THF route)
Step 1 of 1: phosphoribosylglycinamide formyltransferase 1 (EC 2.1.2.2). Genes: B456_010G186000 (A0A0D2UEW4)
  N(1)-(5-phospho-beta-D-ribosyl)glycinamide + (6R)-10-formyltetrahydrofolate = N(2)-formyl-N(1)-(5-phospho-beta-D-ribosyl)glycinamide + (6S)-5,6,7,8-tetrahydrofolate + H(+) [RHEA:15053]

Sub-pathway: 5-amino-1-(5-phospho-D-ribosyl)imidazole from N(2)-formyl-N(1)-(5-phospho-D-ribosyl)glycinamide
Step 1 of 2: phosphoribosylformylglycinamidine synthase (EC 6.3.5.3). Genes: B456_009G419700 (A0A0D2V193)
  N(2)-formyl-N(1)-(5-phospho-beta-D-ribosyl)glycinamide + L-glutamine + ATP + H2O = 2-formamido-N(1)-(5-O-phospho-beta-D-ribosyl)acetamidine + L-glutamate + ADP + phosphate + H(+) [RHEA:17129]
Step 2 of 2: phosphoribosylformylglycinamidine cyclo-ligase (EC 6.3.3.1). Genes: B456_007G124500 (A0A0D2TDU8)
  2-formamido-N(1)-(5-O-phospho-beta-D-ribosyl)acetamidine + ATP = 5-amino-1-(5-phospho-beta-D-ribosyl)imidazole + ADP + phosphate + H(+) [RHEA:23032]

Sub-pathway: 5-amino-1-(5-phospho-D-ribosyl)imidazole-4-carboxylate from 5-amino-1-(5-phospho-D-ribosyl)imidazole (carboxylase route)
Step 1 of 1: phosphoribosylaminoimidazole carboxylase (EC 4.1.1.21). Genes: B456_007G279300 (A0A0D2R0J9), B456_013G036100 (A0A0D2V8R8)
  5-amino-1-(5-phospho-D-ribosyl)imidazole-4-carboxylate + H(+) = 5-amino-1-(5-phospho-beta-D-ribosyl)imidazole + CO2 [RHEA:10792]

Sub-pathway: 5-amino-1-(5-phospho-D-ribosyl)imidazole-4-carboxamide from 5-amino-1-(5-phospho-D-ribosyl)imidazole-4-carboxylate
Step 1 of 2: phosphoribosylaminoimidazolesuccinocarboxamide synthase (EC 6.3.2.6). Genes: B456_009G232200 (A0A0D2QLT4)
  5-amino-1-(5-phospho-D-ribosyl)imidazole-4-carboxylate + L-aspartate + ATP = (2S)-2-[5-amino-1-(5-phospho-beta-D-ribosyl)imidazole-4-carboxamido]succinate + ADP + phosphate + 2 H(+) [RHEA:22628]
Step 2 of 2: adenylosuccinate lyase (EC 4.3.2.2). Genes: B456_012G075300 (A0A0D2V2W5)
  N(6)-(1,2-dicarboxyethyl)-AMP = fumarate + AMP [RHEA:16853]
  (2S)-2-[5-amino-1-(5-phospho-beta-D-ribosyl)imidazole-4-carboxamido]succinate = 5-amino-1-(5-phospho-beta-D-ribosyl)imidazole-4-carboxamide + fumarate [RHEA:23920]
Step 2 of 2: adenylosuccinate lyase (EC 4.3.2.2). Genes: B456_012G075300 (A0A0D2RZC6)
  (2S)-2-[5-amino-1-(5-phospho-beta-D-ribosyl)imidazole-4-carboxamido]succinate = 5-amino-1-(5-phospho-beta-D-ribosyl)imidazole-4-carboxamide + fumarate [RHEA:23920]
  N(6)-(1,2-dicarboxyethyl)-AMP = fumarate + AMP [RHEA:16853]

Not placed at a step:
Other members. Genes: B456_008G050100 (A0A0D2R9M2), B456_007G279200 (A0A0D2TMT1)
